Regulon: Carubv10023556m.g targets (part 2 of 2)
Species: Capsella rubella
Database: PlantRegMap
Method: promoter scan with the factor's binding motif, no further support

Genes with the motif in their promoter, continued:
Carubv10014557m.g, Carubv10014583m.g, Carubv10014586m.g, Carubv10014609m.g, Carubv10014618m.g, Carubv10014627m.g, Carubv10014645m.g, Carubv10014646m.g, Carubv10014647m.g, Carubv10014656m.g, Carubv10014662m.g, Carubv10014670m.g, Carubv10014675m.g, Carubv10014688m.g, Carubv10014691m.g, Carubv10014702m.g, Carubv10014741m.g, Carubv10014742m.g, Carubv10014743m.g, Carubv10014751m.g, Carubv10014767m.g, Carubv10014777m.g, Carubv10014795m.g, Carubv10014843m.g, Carubv10014879m.g,
Carubv10014915m.g, Carubv10014931m.g, Carubv10014966m.g, Carubv10014979m.g, Carubv10015001m.g, Carubv10015008m.g, Carubv10015020m.g, Carubv10015032m.g, Carubv10015035m.g, Carubv10015047m.g, Carubv10015061m.g, Carubv10015120m.g, Carubv10015170m.g, Carubv10015173m.g, Carubv10015187m.g, Carubv10015197m.g, Carubv10015198m.g, Carubv10015201m.g, Carubv10015212m.g, Carubv10015239m.g, Carubv10015241m.g, Carubv10015251m.g, Carubv10015257m.g, Carubv10015265m.g, Carubv10015287m.g,
Carubv10015293m.g, Carubv10015327m.g, Carubv10015350m.g, Carubv10015362m.g, Carubv10015430m.g, Carubv10015443m.g, Carubv10015450m.g, Carubv10015457m.g, Carubv10015460m.g, Carubv10015473m.g, Carubv10015481m.g, Carubv10015501m.g, Carubv10015504m.g, Carubv10015507m.g, Carubv10015526m.g, Carubv10015533m.g, Carubv10015537m.g, Carubv10015538m.g, Carubv10015564m.g, Carubv10015577m.g, Carubv10015581m.g, Carubv10015592m.g, Carubv10015595m.g, Carubv10015628m.g, Carubv10015629m.g,
Carubv10015630m.g, Carubv10015635m.g, Carubv10015645m.g, Carubv10015660m.g, Carubv10015672m.g, Carubv10015676m.g, Carubv10015702m.g, Carubv10015711m.g, Carubv10015732m.g, Carubv10015734m.g, Carubv10015765m.g, Carubv10015770m.g, Carubv10015783m.g, Carubv10015786m.g, Carubv10015790m.g, Carubv10015799m.g, Carubv10015811m.g, Carubv10015820m.g, Carubv10015822m.g, Carubv10015830m.g, Carubv10015833m.g, Carubv10015844m.g, Carubv10015852m.g, Carubv10015878m.g, Carubv10015886m.g,
Carubv10015894m.g, Carubv10015933m.g, Carubv10015936m.g, Carubv10015947m.g, Carubv10015957m.g, Carubv10015962m.g, Carubv10015965m.g, Carubv10015971m.g, Carubv10015991m.g, Carubv10016033m.g, Carubv10016042m.g, Carubv10016047m.g, Carubv10016086m.g, Carubv10016088m.g, Carubv10016093m.g, Carubv10016134m.g, Carubv10016168m.g, Carubv10016176m.g, Carubv10016177m.g, Carubv10016179m.g, Carubv10016238m.g, Carubv10016276m.g, Carubv10016304m.g, Carubv10016310m.g, Carubv10016315m.g,
Carubv10016326m.g, Carubv10016333m.g, Carubv10016336m.g, Carubv10016342m.g, Carubv10016346m.g, Carubv10016356m.g, Carubv10016357m.g, Carubv10016376m.g, Carubv10016420m.g, Carubv10016423m.g, Carubv10016445m.g, Carubv10016456m.g, Carubv10016479m.g, Carubv10016521m.g, Carubv10016528m.g, Carubv10016537m.g, Carubv10016561m.g, Carubv10016611m.g, Carubv10016612m.g, Carubv10016621m.g, Carubv10016634m.g, Carubv10016660m.g, Carubv10016663m.g, Carubv10016675m.g, Carubv10016687m.g,
Carubv10016707m.g, Carubv10016714m.g, Carubv10016750m.g, Carubv10016818m.g, Carubv10016819m.g, Carubv10016825m.g, Carubv10016837m.g, Carubv10016859m.g, Carubv10016862m.g, Carubv10016955m.g, Carubv10016974m.g, Carubv10016984m.g, Carubv10016985m.g, Carubv10017008m.g, Carubv10017052m.g, Carubv10017104m.g, Carubv10017145m.g, Carubv10017170m.g, Carubv10017216m.g, Carubv10017219m.g, Carubv10017226m.g, Carubv10017327m.g, Carubv10017339m.g, Carubv10017352m.g, Carubv10017364m.g,
Carubv10017371m.g, Carubv10017391m.g, Carubv10017406m.g, Carubv10017436m.g, Carubv10017448m.g, Carubv10017457m.g, Carubv10017469m.g, Carubv10017476m.g, Carubv10017490m.g, Carubv10017513m.g, Carubv10017537m.g, Carubv10017586m.g, Carubv10017603m.g, Carubv10017604m.g, Carubv10017659m.g, Carubv10017676m.g, Carubv10017697m.g, Carubv10017700m.g, Carubv10017704m.g, Carubv10017709m.g, Carubv10017710m.g, Carubv10017738m.g, Carubv10017753m.g, Carubv10017755m.g, Carubv10017793m.g,
Carubv10017806m.g, Carubv10017865m.g, Carubv10017889m.g, Carubv10017938m.g, Carubv10017944m.g, Carubv10017945m.g, Carubv10017949m.g, Carubv10017951m.g, Carubv10017964m.g, Carubv10017976m.g, Carubv10017977m.g, Carubv10017979m.g, Carubv10018004m.g, Carubv10018009m.g, Carubv10018017m.g, Carubv10018020m.g, Carubv10018030m.g, Carubv10018031m.g, Carubv10018078m.g, Carubv10018087m.g, Carubv10018094m.g, Carubv10018098m.g, Carubv10018107m.g, Carubv10018117m.g, Carubv10018123m.g,
Carubv10018158m.g, Carubv10018162m.g, Carubv10018174m.g, Carubv10018180m.g, Carubv10018195m.g, Carubv10018255m.g, Carubv10018258m.g, Carubv10018315m.g, Carubv10018317m.g, Carubv10018363m.g, Carubv10018367m.g, Carubv10018369m.g, Carubv10018373m.g, Carubv10018388m.g, Carubv10018407m.g, Carubv10018425m.g, Carubv10018434m.g, Carubv10018438m.g, Carubv10018443m.g, Carubv10018449m.g, Carubv10018457m.g, Carubv10018461m.g, Carubv10018477m.g, Carubv10018487m.g, Carubv10018509m.g,
Carubv10018513m.g, Carubv10018524m.g, Carubv10018534m.g, Carubv10018549m.g, Carubv10018555m.g, Carubv10018558m.g, Carubv10018561m.g, Carubv10018566m.g, Carubv10018572m.g, Carubv10018585m.g, Carubv10018613m.g, Carubv10018641m.g, Carubv10018654m.g, Carubv10018655m.g, Carubv10018656m.g, Carubv10018657m.g, Carubv10018664m.g, Carubv10018671m.g, Carubv10018679m.g, Carubv10018681m.g, Carubv10018690m.g, Carubv10018692m.g, Carubv10018694m.g, Carubv10018700m.g, Carubv10018714m.g,
Carubv10018717m.g, Carubv10018739m.g, Carubv10018742m.g, Carubv10018751m.g, Carubv10018761m.g, Carubv10018763m.g, Carubv10018769m.g, Carubv10018774m.g, Carubv10018797m.g, Carubv10018804m.g, Carubv10018820m.g, Carubv10018827m.g, Carubv10018837m.g, Carubv10018839m.g, Carubv10018901m.g, Carubv10018904m.g, Carubv10018944m.g, Carubv10018951m.g, Carubv10018956m.g, Carubv10018988m.g, Carubv10018993m.g, Carubv10019006m.g, Carubv10019011m.g, Carubv10019018m.g, Carubv10019033m.g,
Carubv10019063m.g, Carubv10019067m.g, Carubv10019075m.g, Carubv10019102m.g, Carubv10019104m.g, Carubv10019119m.g, Carubv10019138m.g, Carubv10019166m.g, Carubv10019182m.g, Carubv10019187m.g, Carubv10019215m.g, Carubv10019219m.g, Carubv10019228m.g, Carubv10019246m.g, Carubv10019263m.g, Carubv10019300m.g, Carubv10019305m.g, Carubv10019345m.g, Carubv10019350m.g, Carubv10019354m.g, Carubv10019360m.g, Carubv10019372m.g, Carubv10019383m.g, Carubv10019419m.g, Carubv10019452m.g,
Carubv10019459m.g, Carubv10019465m.g, Carubv10019489m.g, Carubv10019497m.g, Carubv10019505m.g, Carubv10019542m.g, Carubv10019544m.g, Carubv10019547m.g, Carubv10019559m.g, Carubv10019566m.g, Carubv10019567m.g, Carubv10019578m.g, Carubv10019580m.g, Carubv10019581m.g, Carubv10019589m.g, Carubv10019597m.g, Carubv10019606m.g, Carubv10019647m.g, Carubv10019696m.g, Carubv10019697m.g, Carubv10019756m.g, Carubv10019819m.g, Carubv10019825m.g, Carubv10019830m.g, Carubv10019861m.g,
Carubv10019872m.g, Carubv10019919m.g, Carubv10019968m.g, Carubv10019974m.g, Carubv10020016m.g, Carubv10020045m.g, Carubv10020089m.g, Carubv10020093m.g, Carubv10020105m.g, Carubv10020111m.g, Carubv10020125m.g, Carubv10020155m.g, Carubv10020174m.g, Carubv10020185m.g, Carubv10020209m.g, Carubv10020211m.g, Carubv10020219m.g, Carubv10020234m.g, Carubv10020235m.g, Carubv10020261m.g, Carubv10020325m.g, Carubv10020347m.g, Carubv10020375m.g, Carubv10020378m.g, Carubv10020425m.g,
Carubv10020432m.g, Carubv10020443m.g, Carubv10020445m.g, Carubv10020461m.g, Carubv10020469m.g, Carubv10020477m.g, Carubv10020479m.g, Carubv10020484m.g, Carubv10020490m.g, Carubv10020574m.g, Carubv10020593m.g, Carubv10020608m.g, Carubv10020682m.g, Carubv10020765m.g, Carubv10020808m.g, Carubv10020810m.g, Carubv10020816m.g, Carubv10020844m.g, Carubv10020846m.g, Carubv10020858m.g, Carubv10020871m.g, Carubv10020883m.g, Carubv10020916m.g, Carubv10020931m.g, Carubv10020982m.g,
Carubv10020996m.g, Carubv10021033m.g, Carubv10021036m.g, Carubv10021103m.g, Carubv10021130m.g, Carubv10021167m.g, Carubv10021169m.g, Carubv10021209m.g, Carubv10021210m.g, Carubv10021255m.g, Carubv10021257m.g, Carubv10021270m.g, Carubv10021297m.g, Carubv10021310m.g, Carubv10021317m.g, Carubv10021354m.g, Carubv10021360m.g, Carubv10021365m.g, Carubv10021367m.g, Carubv10021370m.g, Carubv10021385m.g, Carubv10021386m.g, Carubv10021392m.g, Carubv10021435m.g, Carubv10021438m.g,
Carubv10021439m.g, Carubv10021441m.g, Carubv10021451m.g, Carubv10021466m.g, Carubv10021519m.g, Carubv10021520m.g, Carubv10021533m.g, Carubv10021540m.g, Carubv10021546m.g, Carubv10021549m.g, Carubv10021600m.g, Carubv10021602m.g, Carubv10021614m.g, Carubv10021640m.g, Carubv10021644m.g, Carubv10021683m.g, Carubv10021726m.g, Carubv10021733m.g, Carubv10021741m.g, Carubv10021742m.g, Carubv10021776m.g, Carubv10021782m.g, Carubv10021784m.g, Carubv10021795m.g, Carubv10021813m.g,
Carubv10021822m.g, Carubv10021851m.g, Carubv10021873m.g, Carubv10021909m.g, Carubv10021919m.g, Carubv10021929m.g, Carubv10021931m.g, Carubv10021932m.g, Carubv10021936m.g, Carubv10021944m.g, Carubv10021950m.g, Carubv10022008m.g, Carubv10022017m.g, Carubv10022037m.g, Carubv10022050m.g, Carubv10022061m.g, Carubv10022077m.g, Carubv10022080m.g, Carubv10022168m.g, Carubv10022171m.g, Carubv10022174m.g, Carubv10022195m.g, Carubv10022211m.g, Carubv10022224m.g, Carubv10022227m.g,
Carubv10022242m.g, Carubv10022243m.g, Carubv10022252m.g, Carubv10022267m.g, Carubv10022273m.g, Carubv10022286m.g, Carubv10022290m.g, Carubv10022291m.g, Carubv10022295m.g, Carubv10022302m.g, Carubv10022326m.g, Carubv10022330m.g, Carubv10022334m.g, Carubv10022345m.g, Carubv10022407m.g, Carubv10022410m.g, Carubv10022419m.g, Carubv10022440m.g, Carubv10022449m.g, Carubv10022465m.g, Carubv10022466m.g, Carubv10022485m.g, Carubv10022488m.g, Carubv10022493m.g, Carubv10022522m.g,
Carubv10022530m.g, Carubv10022533m.g, Carubv10022536m.g, Carubv10022537m.g, Carubv10022539m.g, Carubv10022552m.g, Carubv10022571m.g, Carubv10022619m.g, Carubv10022647m.g, Carubv10022666m.g, Carubv10022673m.g, Carubv10022675m.g, Carubv10022676m.g, Carubv10022682m.g, Carubv10022699m.g, Carubv10022721m.g, Carubv10022748m.g, Carubv10022816m.g, Carubv10022847m.g, Carubv10022908m.g, Carubv10022923m.g, Carubv10022927m.g, Carubv10022933m.g, Carubv10022943m.g, Carubv10022947m.g,
Carubv10022961m.g, Carubv10022995m.g, Carubv10023002m.g, Carubv10023005m.g, Carubv10023026m.g, Carubv10023044m.g, Carubv10023069m.g, Carubv10023113m.g, Carubv10023134m.g, Carubv10023153m.g, Carubv10023160m.g, Carubv10023201m.g, Carubv10023203m.g, Carubv10023217m.g, Carubv10023223m.g, Carubv10023230m.g, Carubv10023241m.g, Carubv10023269m.g, Carubv10023299m.g, Carubv10023311m.g, Carubv10023324m.g, Carubv10023389m.g, Carubv10023398m.g, Carubv10023400m.g, Carubv10023406m.g,
Carubv10023410m.g, Carubv10023414m.g, Carubv10023421m.g, Carubv10023428m.g, Carubv10023462m.g, Carubv10023472m.g, Carubv10023473m.g, Carubv10023490m.g, Carubv10023505m.g, Carubv10023565m.g, Carubv10023572m.g, Carubv10023586m.g, Carubv10023591m.g, Carubv10023609m.g, Carubv10023621m.g, Carubv10023647m.g, Carubv10023665m.g, Carubv10023696m.g, Carubv10023713m.g, Carubv10023721m.g, Carubv10023748m.g, Carubv10023765m.g, Carubv10023796m.g, Carubv10023801m.g, Carubv10023802m.g,
Carubv10023806m.g, Carubv10023819m.g, Carubv10023837m.g, Carubv10023842m.g, Carubv10023871m.g, Carubv10023888m.g, Carubv10023936m.g, Carubv10023943m.g, Carubv10023948m.g, Carubv10023956m.g, Carubv10023970m.g, Carubv10023982m.g, Carubv10023984m.g, Carubv10024013m.g, Carubv10024019m.g, Carubv10024022m.g, Carubv10024042m.g, Carubv10024059m.g, Carubv10024067m.g, Carubv10024100m.g, Carubv10024121m.g, Carubv10024122m.g, Carubv10024125m.g, Carubv10024149m.g, Carubv10024156m.g,
Carubv10024177m.g, Carubv10024178m.g, Carubv10024192m.g, Carubv10024352m.g, Carubv10024353m.g, Carubv10024378m.g, Carubv10024381m.g, Carubv10024393m.g, Carubv10024398m.g, Carubv10024445m.g, Carubv10024460m.g, Carubv10024461m.g, Carubv10024469m.g, Carubv10024470m.g, Carubv10024473m.g, Carubv10024496m.g, Carubv10024499m.g, Carubv10024501m.g, Carubv10024504m.g, Carubv10024522m.g, Carubv10024523m.g, Carubv10024530m.g, Carubv10024531m.g, Carubv10024536m.g, Carubv10024538m.g,
Carubv10024545m.g, Carubv10024559m.g, Carubv10024560m.g, Carubv10024575m.g, Carubv10024591m.g, Carubv10024603m.g, Carubv10024615m.g, Carubv10024632m.g, Carubv10024636m.g, Carubv10024644m.g, Carubv10024650m.g, Carubv10024669m.g, Carubv10024678m.g, Carubv10024693m.g, Carubv10024702m.g, Carubv10024704m.g, Carubv10024707m.g, Carubv10024711m.g, Carubv10024721m.g, Carubv10024746m.g, Carubv10024755m.g, Carubv10024773m.g, Carubv10024794m.g, Carubv10024798m.g, Carubv10024799m.g,
Carubv10024806m.g, Carubv10024812m.g, Carubv10024835m.g, Carubv10024854m.g, Carubv10024857m.g, Carubv10024866m.g, Carubv10024879m.g, Carubv10024899m.g, Carubv10024904m.g, Carubv10024912m.g, Carubv10024915m.g, Carubv10024952m.g, Carubv10024956m.g, Carubv10024983m.g, Carubv10025011m.g, Carubv10025031m.g, Carubv10025032m.g, Carubv10025059m.g, Carubv10025062m.g, Carubv10025065m.g, Carubv10025066m.g, Carubv10025076m.g, Carubv10025095m.g, Carubv10025100m.g, Carubv10025113m.g,
Carubv10025134m.g, Carubv10025143m.g, Carubv10025158m.g, Carubv10025161m.g, Carubv10025183m.g, Carubv10025192m.g, Carubv10025196m.g, Carubv10025200m.g, Carubv10025208m.g, Carubv10025213m.g, Carubv10025215m.g, Carubv10025218m.g, Carubv10025223m.g, Carubv10025227m.g, Carubv10025255m.g, Carubv10025263m.g, Carubv10025265m.g, Carubv10025270m.g, Carubv10025302m.g, Carubv10025334m.g, Carubv10025337m.g, Carubv10025366m.g, Carubv10025372m.g, Carubv10025381m.g, Carubv10025384m.g,
Carubv10025389m.g, Carubv10025393m.g, Carubv10025400m.g, Carubv10025410m.g, Carubv10025411m.g, Carubv10025415m.g, Carubv10025417m.g, Carubv10025418m.g, Carubv10025435m.g, Carubv10025446m.g, Carubv10025467m.g, Carubv10025490m.g, Carubv10025496m.g, Carubv10025523m.g, Carubv10025525m.g, Carubv10025537m.g, Carubv10025593m.g, Carubv10025596m.g, Carubv10025608m.g, Carubv10025626m.g, Carubv10025651m.g, Carubv10025656m.g, Carubv10025660m.g, Carubv10025662m.g, Carubv10025669m.g,
Carubv10025670m.g, Carubv10025671m.g, Carubv10025685m.g, Carubv10025694m.g, Carubv10025700m.g, Carubv10025701m.g, Carubv10025703m.g, Carubv10025749m.g, Carubv10025757m.g, Carubv10025760m.g, Carubv10025791m.g, Carubv10025817m.g, Carubv10025833m.g, Carubv10025873m.g, Carubv10025920m.g, Carubv10025926m.g, Carubv10025950m.g, Carubv10025957m.g, Carubv10025966m.g, Carubv10025988m.g, Carubv10025994m.g, Carubv10025999m.g, Carubv10026056m.g, Carubv10026111m.g, Carubv10026113m.g,
Carubv10026122m.g, Carubv10026148m.g, Carubv10026191m.g, Carubv10026195m.g, Carubv10026215m.g, Carubv10026237m.g, Carubv10026279m.g, Carubv10026297m.g, Carubv10026306m.g, Carubv10026312m.g, Carubv10026343m.g, Carubv10026348m.g, Carubv10026389m.g, Carubv10026392m.g, Carubv10026412m.g, Carubv10026431m.g, Carubv10026456m.g, Carubv10026478m.g, Carubv10026481m.g, Carubv10026488m.g, Carubv10026512m.g, Carubv10026534m.g, Carubv10026572m.g, Carubv10026590m.g, Carubv10026604m.g,
Carubv10026605m.g, Carubv10026613m.g, Carubv10026639m.g, Carubv10026657m.g, Carubv10026661m.g, Carubv10026764m.g, Carubv10026785m.g, Carubv10026879m.g, Carubv10026886m.g, Carubv10026887m.g, Carubv10026897m.g, Carubv10026899m.g, Carubv10026905m.g, Carubv10026912m.g, Carubv10026913m.g, Carubv10026915m.g, Carubv10026924m.g, Carubv10026928m.g, Carubv10026936m.g, Carubv10026962m.g, Carubv10026965m.g, Carubv10027011m.g, Carubv10027029m.g, Carubv10027047m.g, Carubv10027055m.g,
Carubv10027060m.g, Carubv10027066m.g, Carubv10027072m.g, Carubv10027121m.g, Carubv10027136m.g, Carubv10027163m.g, Carubv10027174m.g, Carubv10027179m.g, Carubv10027184m.g, Carubv10027196m.g, Carubv10027198m.g, Carubv10027214m.g, Carubv10027226m.g, Carubv10027268m.g, Carubv10027278m.g, Carubv10027289m.g, Carubv10027335m.g, Carubv10027336m.g, Carubv10027354m.g, Carubv10027358m.g, Carubv10027384m.g, Carubv10027385m.g, Carubv10027430m.g, Carubv10027459m.g, Carubv10027461m.g,
Carubv10027492m.g, Carubv10027503m.g, Carubv10027509m.g, Carubv10027533m.g, Carubv10027540m.g, Carubv10027552m.g, Carubv10027553m.g, Carubv10027562m.g, Carubv10027581m.g, Carubv10027599m.g, Carubv10027605m.g, Carubv10027606m.g, Carubv10027627m.g, Carubv10027636m.g, Carubv10027664m.g, Carubv10027679m.g, Carubv10027688m.g, Carubv10027698m.g, Carubv10027714m.g, Carubv10027722m.g, Carubv10027727m.g, Carubv10027733m.g, Carubv10027738m.g, Carubv10027747m.g, Carubv10027767m.g,
Carubv10027774m.g, Carubv10027795m.g, Carubv10027798m.g, Carubv10027813m.g, Carubv10027821m.g, Carubv10027825m.g, Carubv10027847m.g, Carubv10027853m.g, Carubv10027874m.g, Carubv10027880m.g, Carubv10027890m.g, Carubv10027915m.g, Carubv10027924m.g, Carubv10027957m.g, Carubv10027965m.g, Carubv10027978m.g, Carubv10027980m.g, Carubv10027981m.g, Carubv10027997m.g, Carubv10027999m.g, Carubv10028004m.g, Carubv10028027m.g, Carubv10028034m.g, Carubv10028043m.g, Carubv10028073m.g,
Carubv10028094m.g, Carubv10028121m.g, Carubv10028124m.g, Carubv10028156m.g, Carubv10028174m.g, Carubv10028180m.g, Carubv10028186m.g, Carubv10028197m.g, Carubv10028210m.g, Carubv10028217m.g, Carubv10028221m.g, Carubv10028228m.g, Carubv10028252m.g, Carubv10028254m.g, Carubv10028276m.g, Carubv10028285m.g, Carubv10028297m.g, Carubv10028299m.g, Carubv10028303m.g, Carubv10028307m.g, Carubv10028320m.g, Carubv10028340m.g, Carubv10028350m.g, Carubv10028351m.g, Carubv10028363m.g,
Carubv10028373m.g, Carubv10028377m.g, Carubv10028379m.g, Carubv10028392m.g, Carubv10028406m.g, Carubv10028420m.g, Carubv10028427m.g, Carubv10028430m.g, Carubv10028434m.g, Carubv10028438m.g, Carubv10028441m.g, Carubv10028461m.g, Carubv10028462m.g, Carubv10028464m.g, Carubv10028471m.g, Carubv10028485m.g, Carubv10028491m.g, Carubv10028520m.g, Carubv10028526m.g, Carubv10028527m.g, Carubv10028535m.g, Carubv10028541m.g, Carubv10028577m.g, Carubv10028584m.g, Carubv10028600m.g,
Carubv10028629m.g, Carubv10028637m.g, Carubv10028638m.g, Carubv10028659m.g, Carubv10028675m.g, Carubv10028676m.g, Carubv10028696m.g
